# Lipid metabolism > lipid trafficking

Organism: Daucus carota
Source: MapMan bin assignment (PLAZA 5.0)

Lipid metabolism > lipid trafficking > endoplasmic reticulum-plasma membrane lipid transfer (7):
DCAR_003165, DCAR_009493, DCAR_010402, DCAR_013880, DCAR_015896, DCAR_016729, DCAR_019098

Lipid metabolism > lipid trafficking > endoplasmic reticulum-plastid lipid transfer (38):
DCAR_000770, DCAR_001501, DCAR_003550, DCAR_003742, DCAR_003803, DCAR_003844, DCAR_004456, DCAR_006627, DCAR_007641, DCAR_007772, DCAR_007833, DCAR_007873, DCAR_008744, DCAR_008847, DCAR_008920, DCAR_009002, DCAR_009659, DCAR_010058, DCAR_010257, DCAR_013714, DCAR_014088, DCAR_015332, DCAR_016139, DCAR_017432, DCAR_018469,
DCAR_018470, DCAR_019669, DCAR_021690, DCAR_022702, DCAR_023412, DCAR_023705, DCAR_024501, DCAR_026409, DCAR_026578, DCAR_026588, DCAR_026704, DCAR_030018, DCAR_030132

Lipid metabolism > lipid trafficking > fatty acid export protein (FAX) (4):
- DCAR_013617
- DCAR_010046
- DCAR_023974
- DCAR_015337

Lipid metabolism > lipid trafficking > peroxisomal fatty acid transporter (PXA1) (1):
DCAR_003505

Lipid metabolism > lipid trafficking > fatty acid transporter (ABCA) (1):
DCAR_021533

Identifier: 5.8
Parent bin: Lipid metabolism
Child terms with annotated genes: Lipid metabolism > lipid trafficking > endoplasmic reticulum-plasma membrane lipid transfer (7); Lipid metabolism > lipid trafficking > endoplasmic reticulum-plastid lipid transfer (38); Lipid metabolism > lipid trafficking > fatty acid export protein (FAX) (4); Lipid metabolism > lipid trafficking > peroxisomal fatty acid transporter (PXA1) (1); Lipid metabolism > lipid trafficking > fatty acid transporter (ABCA) (1)
